Organism: Lotus japonicus
Source: MapMan bin assignment (MapMan store resource 543)

Genes assigned to this bin (2):
- lotjagi4g1v0462300
- lotjagi2g1v0249500

MapMan bin: Lipid metabolism > fatty acid metabolism > fatty acid degradation > alpha-oxidation > alpha dioxygenase
Identifier: 5.1.9.4.1
Parent bin: Lipid metabolism > fatty acid metabolism > fatty acid degradation > alpha-oxidation
